Menaquinone biosynthesis in Vreelandella nanhaiensis

Class: Quinol/quinone metabolism. Proteins placed by automatic annotation (unreviewed entries).

Sub-pathway: menaquinol from 1,4-dihydroxy-2-naphthoate
Step 2 of 2: demethylmenaquinone methyltransferase (EC 2.1.1.163); 2-methoxy-6-polyprenyl-1,4-benzoquinol methylase (EC 2.1.1.201). Genes: ubiE (ELY38_18345, A0A3S1DIX7)
  a 2-demethylmenaquinol + S-adenosyl-L-methionine = a menaquinol + S-adenosyl-L-homocysteine + H(+) [RHEA:42640]
  a 2-methoxy-6-(all-trans-polyprenyl)benzene-1,4-diol + S-adenosyl-L-methionine = a 5-methoxy-2-methyl-3-(all-trans-polyprenyl)benzene-1,4-diol + S-adenosyl-L-homocysteine + H(+) [RHEA:28286]
